AMP biosynthesis via salvage pathway in Leucopsar rothschildi

Class: Purine metabolism. Proteins placed by automatic annotation (unreviewed entries).

Sub-pathway: AMP from adenine
Step 1 of 1: adenine phosphoribosyltransferase (EC 2.4.2.7). Genes: Aprt (LEUROT_R03759, A0A7K8EMH6)
  AMP + diphosphate = 5-phospho-alpha-D-ribose 1-diphosphate + adenine [RHEA:16609]

Sub-pathway: AMP from adenosine
Step 1 of 1: adenosine kinase (EC 2.7.1.20). Genes: Adk (LEUROT_R01326, A0A7K8ET83)
  adenosine + ATP = AMP + ADP + H(+) [RHEA:20824]
